Organism: Setaria viridis
Source: MapMan bin assignment (PLAZA 5.0)

Genes assigned to this bin (2):
- LOC117845881 (BURP domain-containing protein 12)
- LOC117859499 (BURP domain-containing protein 12)

MapMan bin: Cell wall organisation > pectin > modification and degradation > polygalacturonase activities > non-catalytic polygalacturonase regulator
Identifier: 21.3.5.1.4
Parent bin: Cell wall organisation > pectin > modification and degradation > polygalacturonase activities
